Amino acid metabolism > biosynthesis > serine family > non-photorespiratory serine
Salvia bowleyana, MapMan bin assignment (PLAZA 5.0)

Identifier: 4.1.4.1
Parent bin: Amino acid metabolism > biosynthesis > serine family
Child terms with annotated genes: Amino acid metabolism > biosynthesis > serine family > non-photorespiratory serine > phosphoglycerate dehydrogenase (3); Amino acid metabolism > biosynthesis > serine family > non-photorespiratory serine > phosphoserine aminotransferase (7); Amino acid metabolism > biosynthesis > serine family > non-photorespiratory serine > phosphoserine phosphatase (2)

Amino acid metabolism > biosynthesis > serine family > non-photorespiratory serine > phosphoglycerate dehydrogenase (3):
SalBow7G3804 SalBow6G2141 SalBow6G1159

Amino acid metabolism > biosynthesis > serine family > non-photorespiratory serine > phosphoserine aminotransferase (7):
- SalBow7G3504
- SalBow6G6204
- SalBow3G3833
- SalBow6G6332
- SalBow7G4144
- SalBow8G1645
- SalBow2G1655

Amino acid metabolism > biosynthesis > serine family > non-photorespiratory serine > phosphoserine phosphatase (2):
- SalBow4G0956
- SalBow5G1356
